MapMan bin: Protein modification > phosphorylation > STE protein kinase superfamily > protein kinase (MAP4K)
Species: Avicennia marina
Database: MapMan bin assignment (PLAZA 5.0)
Identifier: 18.4.2.3
Parent bin: Protein modification > phosphorylation > STE protein kinase superfamily

Genes assigned to this bin (8):
MSTRG.12198 MSTRG.13717 MSTRG.15240 MSTRG.15515 MSTRG.2014 MSTRG.22835 MSTRG.3167 MSTRG.7737
